Regulon: Pbr020201.1 targets
Species: Pyrus bretschneideri
Database: PlantRegMap
Method: promoter scan with the factor's binding motif, no further support

Genes with the motif in their promoter (423):
Pbr000112.1 Pbr000168.1 Pbr000182.1 Pbr000245.1 Pbr000451.1 Pbr000452.1 Pbr000575.1 Pbr000581.1 Pbr000755.1 Pbr000881.1 Pbr000979.1 Pbr001408.1 Pbr001409.1 Pbr001722.1 Pbr001883.1 Pbr002152.1 Pbr002411.1 Pbr002428.1 Pbr002447.1 Pbr002533.1 Pbr002727.1 Pbr002733.1 Pbr002775.1 Pbr002888.1 Pbr002901.1
Pbr002913.1 Pbr003081.1 Pbr003155.1 Pbr003324.1 Pbr003360.2 Pbr003673.1 Pbr003701.1 Pbr003813.1 Pbr003836.1 Pbr003837.1 Pbr003852.1 Pbr003854.1 Pbr003860.1 Pbr003929.1 Pbr004081.1 Pbr004137.1 Pbr004318.1 Pbr004480.1 Pbr004481.1 Pbr004495.1 Pbr004509.1 Pbr004591.1 Pbr004706.1 Pbr004885.1 Pbr004984.1
Pbr005200.1 Pbr005340.1 Pbr005402.1 Pbr005439.1 Pbr005487.1 Pbr005572.1 Pbr005966.1 Pbr006121.2 Pbr006783.1 Pbr007315.1 Pbr007390.2 Pbr007443.1 Pbr007685.1 Pbr007747.1 Pbr007789.1 Pbr007810.1 Pbr007832.1 Pbr008017.1 Pbr008022.1 Pbr008102.1 Pbr008346.1 Pbr008369.1 Pbr008435.1 Pbr008549.1 Pbr008804.1
Pbr008881.1 Pbr009096.1 Pbr009472.1 Pbr009485.1 Pbr009529.1 Pbr009633.1 Pbr009661.1 Pbr009906.1 Pbr009929.1 Pbr010030.1 Pbr010169.1 Pbr010341.1 Pbr010510.1 Pbr010543.1 Pbr010582.1 Pbr010645.1 Pbr010702.1 Pbr010713.1 Pbr010714.1 Pbr010904.1 Pbr010931.1 Pbr011006.1 Pbr011133.1 Pbr011216.1 Pbr011265.1
Pbr011297.1 Pbr011360.1 Pbr011372.1 Pbr011375.1 Pbr011451.1 Pbr011469.1 Pbr011471.1 Pbr011551.1 Pbr011704.1 Pbr011754.1 Pbr011971.1 Pbr012011.1 Pbr012198.1 Pbr012255.1 Pbr012276.1 Pbr012461.1 Pbr012527.1 Pbr012539.1 Pbr012567.1 Pbr012672.1 Pbr012790.1 Pbr012863.1 Pbr012891.1 Pbr012942.1 Pbr013031.1
Pbr013072.1 Pbr013186.1 Pbr013295.1 Pbr013297.1 Pbr013394.1 Pbr013487.1 Pbr013532.1 Pbr013713.1 Pbr013739.2 Pbr013789.1 Pbr013850.1 Pbr013869.1 Pbr014091.1 Pbr014241.1 Pbr014345.1 Pbr014360.1 Pbr014620.1 Pbr014645.1 Pbr014751.1 Pbr014757.2 Pbr014900.1 Pbr015035.1 Pbr015102.1 Pbr015136.1 Pbr015275.1
Pbr015376.1 Pbr015424.1 Pbr016068.1 Pbr016113.1 Pbr016216.1 Pbr016415.1 Pbr016416.2 Pbr016597.1 Pbr016640.1 Pbr016790.1 Pbr016825.1 Pbr016834.1 Pbr016970.1 Pbr017084.1 Pbr017121.2 Pbr017208.1 Pbr017421.1 Pbr017581.1 Pbr017622.1 Pbr017632.1 Pbr017659.1 Pbr017735.1 Pbr017760.1 Pbr017786.1 Pbr017901.1
Pbr018189.1 Pbr018229.1 Pbr019081.1 Pbr019108.1 Pbr019233.1 Pbr019370.1 Pbr019375.1 Pbr019770.1 Pbr019805.1 Pbr020043.1 Pbr020113.1 Pbr020209.1 Pbr020300.1 Pbr020338.1 Pbr020602.1 Pbr020617.1 Pbr020641.1 Pbr020693.1 Pbr020751.1 Pbr020900.1 Pbr020925.1 Pbr020945.1 Pbr021055.1 Pbr021398.1 Pbr021469.1
Pbr021527.1 Pbr021738.1 Pbr021848.1 Pbr021999.1 Pbr022273.1 Pbr022384.1 Pbr022407.1 Pbr022445.1 Pbr022489.1 Pbr022498.1 Pbr022589.1 Pbr022622.1 Pbr022704.1 Pbr022822.1 Pbr022977.1 Pbr023080.1 Pbr023082.1 Pbr023108.1 Pbr023120.1 Pbr023130.1 Pbr023215.1 Pbr023344.1 Pbr023350.1 Pbr023620.1 Pbr023758.1
Pbr023786.1 Pbr023798.1 Pbr023807.1 Pbr023841.1 Pbr023930.1 Pbr024013.2 Pbr024114.1 Pbr024393.1 Pbr024451.1 Pbr024700.1 Pbr024859.1 Pbr024917.1 Pbr024961.1 Pbr024997.1 Pbr025000.1 Pbr025020.1 Pbr025115.2 Pbr025401.1 Pbr025444.1 Pbr025805.1 Pbr025850.1 Pbr026112.1 Pbr026257.1 Pbr026271.1 Pbr026709.1
Pbr026725.1 Pbr026769.1 Pbr026779.1 Pbr026914.1 Pbr026946.1 Pbr026947.1 Pbr027170.2 Pbr027203.1 Pbr027218.1 Pbr027326.1 Pbr027396.1 Pbr027695.1 Pbr027808.1 Pbr027895.1 Pbr028012.1 Pbr028084.1 Pbr028153.1 Pbr028217.1 Pbr028289.1 Pbr028360.1 Pbr028380.2 Pbr028455.1 Pbr028553.1 Pbr028934.1 Pbr029256.1
Pbr029263.1 Pbr029375.2 Pbr029567.1 Pbr029687.1 Pbr029690.1 Pbr029925.1 Pbr029948.1 Pbr029956.1 Pbr029959.2 Pbr030114.1 Pbr030168.1 Pbr030184.1 Pbr030222.1 Pbr030279.1 Pbr030352.1 Pbr030355.1 Pbr030369.1 Pbr030408.1 Pbr030457.1 Pbr030459.1 Pbr030681.1 Pbr030752.1 Pbr030755.1 Pbr030846.2 Pbr030899.1
Pbr030959.1 Pbr031116.1 Pbr031256.1 Pbr031273.1 Pbr031643.1 Pbr031720.1 Pbr031748.1 Pbr031750.1 Pbr031774.1 Pbr031820.1 Pbr031887.2 Pbr031908.1 Pbr031935.3 Pbr032002.1 Pbr032266.1 Pbr032579.1 Pbr032608.1 Pbr032615.1 Pbr032635.1 Pbr032730.1 Pbr032812.1 Pbr033059.1 Pbr033111.2 Pbr033146.1 Pbr033254.1
Pbr033381.1 Pbr033609.1 Pbr033632.1 Pbr033633.1 Pbr034032.1 Pbr034056.1 Pbr034222.1 Pbr034352.1 Pbr034668.1 Pbr034844.1 Pbr034994.2 Pbr035016.2 Pbr035029.1 Pbr035080.1 Pbr035238.1 Pbr035272.1 Pbr035291.1 Pbr035378.1 Pbr035550.1 Pbr035618.1 Pbr035659.1 Pbr035798.1 Pbr035824.2 Pbr035979.1 Pbr036059.1
Pbr036378.1 Pbr036386.1 Pbr036467.1 Pbr036497.1 Pbr036525.1 Pbr036862.1 Pbr036898.1 Pbr037085.1 Pbr037197.1 Pbr037296.1 Pbr037325.1 Pbr037374.1 Pbr037438.1 Pbr037486.1 Pbr037789.1 Pbr037806.2 Pbr037878.1 Pbr038193.1 Pbr038227.1 Pbr038485.1 Pbr038486.1 Pbr038501.1 Pbr038604.1 Pbr038701.2 Pbr038726.1
Pbr038741.1 Pbr038896.5 Pbr038913.1 Pbr038945.1 Pbr039091.1 Pbr039204.1 Pbr039243.1 Pbr039276.1 Pbr039341.1 Pbr039502.1 Pbr039525.1 Pbr039791.1 Pbr039850.1 Pbr039950.1 Pbr040091.1 Pbr040166.1 Pbr040262.1 Pbr040330.1 Pbr040433.1 Pbr040479.1 Pbr040488.1 Pbr040547.1 Pbr041128.1 Pbr041167.1 Pbr041168.1
Pbr041174.1 Pbr041505.1 Pbr041795.2 Pbr041829.1 Pbr041834.1 Pbr041849.1 Pbr042028.1 Pbr042254.1 Pbr042400.1 Pbr042484.1 Pbr042575.1 Pbr042578.2 Pbr042596.1 Pbr042645.1 Pbr042650.1 Pbr042652.1 Pbr042664.1 Pbr042669.1 Pbr042695.1 Pbr042703.1 Pbr042710.1 Pbr042866.1 Pbr042897.1
